phosphatidylcholine acyl editing

Organism: Manihot esculenta
Source: CassavaCyc enzyme list, placed on PMN pathways by enzyme name (computationally predicted pathway/genome database)

Identifier: PWY-6803
Pathway class: Fatty Acid and Lipid Biosynthesis
Linked pathways: a long-chain fatty acyl-CoA -> diacylglycerol and triacylglycerol biosynthesis; an acyl-CoA -> diacylglycerol and triacylglycerol biosynthesis
Evidence in the reference record: computational

Summary (from the reference record of this pathway):
Triacyglycerols (TAG) from vegetable oils are a major source of essential fatty acids in human diet, namely polyunsaturated fatty acids (PUFA) linoleate (18:2) and linolenate (18:3). In oilseeds, TAG is synthesized via the Kennedy pathway, where the precursor diacylglycerol (DAG) is de novo synthesized from glycerol-3-phosphate. In addition to the Kennedy pathway, there are several other paths supplying DAG for TAG biosynthesis during seed development in plants [PMID 19329563]. They involve a reverse activity of CDP-choline:1,2-diacylglycerol cholinephosphotransferas, and/or a novel enzyme phosphatidylcholine:diacylglycerol cholinephosphotransferase. Since further desaturation of 18:1 to form 18:2 and 18:3 occurs mainly in phosphatidylcholine (PC), these alternative paths can provide PC-derived DAG species which are enriched in PUFA for TAG synthesis. Further more, an acyl editing (acyl exchange) mechanism also exists that can further enrich PUFA in oilseed TAG [PMID 19329563]. Acyl exchange between acyl-CoA and PC has been detected in a number of plant species including microsomal preparations of developing safflower cotyledons [PMID 6497849] and developing soybean embryos [PMID 19329563]. Further experiments are required to reveal whether a reverse activity of acyl-CoA:lysophosphatidylcholine acyltransferase (LPCAT, 2.3.1.23) or a phospholipase A (3.1.1.4, 3.1.1.32), or both are involved in acyl-CoA and lysophosphatidylcholine generation [PMID 19329563]. In either case, PC-derived acyl-CoAs, which are rich in PUFA, can feed into the Kennedy pathway for TAG synthesis. Lysophosphatidylcholines can be converted back to PC to replenish the PC pool by the forward reaction of 2.3.1.23. In addition, in the forward reaction de novo synthesized acyl-CoAs can be incorporated into PC.

Steps:
1. a phosphatidylcholine + H2O => a 1-lysophosphatidylcholine + a fatty acid + H+ (EC 3.1.1.32; PHOSPHOLIPASE-A1-RXN)
   enzyme: phospholipase A1, encoded by Manes.10G077100, Manes.10G119300, Manes.02G190500, Manes.05G054900, Manes.05G055100, Manes.05G084600, Manes.02G221381, Manes.16G010100, Manes.11G113200, Manes.11G113300, Manes.16G036600, Manes.16G036700, Manes.16G036800, Manes.16G036900, Manes.16G037000, Manes.12G024900, Manes.03G069300, Manes.16G092800, Manes.12G091300, Manes.17G037100, Manes.13G001900, Manes.13G026400, Manes.17G074500, Manes.03G191800, Manes.01G086100, Manes.04G053400, Manes.06G162800, Manes.02G043200, Manes.15G015900, Manes.07G071300, Manes.01G274400, Manes.01G274500, Manes.02G003000, Manes.18G099500, Manes.09G150701, Manes.18G117901
2. a phosphatidylcholine + H2O => a 2-lysophosphatidylcholine + a fatty acid + H+ (EC 3.1.1.4; PHOSPHOLIPASE-A2-RXN)
   enzyme: phosphatidylcholine sn-2 acylhydrolase, encoded by Manes.02G139100, Manes.10G045300, Manes.10G119300, Manes.02G190500, Manes.05G076900, Manes.03G030600, Manes.03G073800, Manes.05G182800, Manes.16G092800, Manes.12G102200, Manes.17G121360, Manes.13G126900, Manes.18G033400, Manes.18G033444, Manes.01G178500, Manes.01G207400, Manes.07G101200, Manes.02G003000, Manes.18G099500, Manes.09G150701
3. a phosphatidylcholine + coenzyme A <=> an acyl-CoA + a 2-lysophosphatidylcholine (EC 2.3.1.23; 2.3.1.23-RXN)
   enzyme: 1-acylglycerophosphocholine O-acyltransferase, encoded by Manes.08G117500, Manes.12G035200, Manes.13G037500, Manes.01G066800, Manes.01G158900, Manes.02G027500
   follows step 1
4. a long-chain fatty acid + coenzyme A + ATP => a long-chain fatty acyl-CoA + diphosphate + AMP (EC 6.2.1.3; RXN-7904)
   enzyme: Very long-chain acyl-CoA synthetase, encoded by Manes.05G012700, Manes.02G162800, Manes.11G037400, Manes.12G010100, Manes.13G010800, Manes.03G180700, Manes.13G060600, Manes.17G097400, Manes.01G049330, Manes.02G010300, Manes.01G230600, Manes.15G026900, Manes.18G077648, Manes.09G167400
   follows step 2, 1

Genes (70): Manes.10G077100, Manes.10G119300, Manes.02G190500, Manes.05G054900, Manes.05G055100, Manes.05G084600, Manes.02G221381, Manes.16G010100, Manes.11G113200, Manes.11G113300, Manes.16G036600, Manes.16G036700, Manes.16G036800, Manes.16G036900, Manes.16G037000, Manes.12G024900, Manes.03G069300, Manes.16G092800, Manes.12G091300, Manes.17G037100, Manes.13G001900, Manes.13G026400, Manes.17G074500, Manes.03G191800, Manes.01G086100, Manes.04G053400, Manes.06G162800, Manes.02G043200, Manes.15G015900, Manes.07G071300, Manes.01G274400, Manes.01G274500, Manes.02G003000, Manes.18G099500, Manes.09G150701, Manes.18G117901, Manes.02G139100, Manes.10G045300, Manes.05G076900, Manes.03G030600, Manes.03G073800, Manes.05G182800, Manes.12G102200, Manes.17G121360, Manes.13G126900, Manes.18G033400, Manes.18G033444, Manes.01G178500, Manes.01G207400, Manes.07G101200, Manes.08G117500, Manes.12G035200, Manes.13G037500, Manes.01G066800, Manes.01G158900, Manes.02G027500, Manes.05G012700, Manes.02G162800, Manes.11G037400, Manes.12G010100, Manes.13G010800, Manes.03G180700, Manes.13G060600, Manes.17G097400, Manes.01G049330, Manes.02G010300, Manes.01G230600, Manes.15G026900, Manes.18G077648, Manes.09G167400
